Biotin metabolism - Maribacter cobaltidurans
KEGG pathway marb00780
Organism: Maribacter cobaltidurans (Prokaryotes > Bacteria > Bacteroidota > Maribacter)
Derived from the reference map by orthology, which does not show that the pathway is active here.
Class: Metabolism > Metabolism of cofactors and vitamins

Biotin biosynthesis, pimeloyl-ACP/CoA => biotin (module M00123, complete in this genome):
1. Pimeloyl-[acyl-carrier protein] => 8-Amino-7-oxononanoate. Pimeloyl-[acyl-carrier protein] + L-Alanine <=> 8-Amino-7-oxononanoate + Acyl-carrier protein + CO2 (R10124, EC 2.3.1.47). Catalysed by 8-amino-7-oxononanoate synthase: CJ263_09650, CJ263_16840.
2. New starting compound: Pimeloyl-CoA => 8-Amino-7-oxononanoate. Pimeloyl-CoA + L-Alanine <=> 8-Amino-7-oxononanoate + CoA + CO2 (R03210, EC 2.3.1.47). Catalysed by 8-amino-7-oxononanoate synthase: CJ263_09650, CJ263_16840.
3. 8-Amino-7-oxononanoate => 7,8-Diaminononanoate. S-Adenosyl-L-methionine + 8-Amino-7-oxononanoate <=> S-Adenosyl-4-methylthio-2-oxobutanoate + 7,8-Diaminononanoate (R03231, EC 2.6.1.62). Catalysed by adenosylmethionine---8-amino-7-oxononanoate aminotransferase: bioA (CJ263_09670).
4. 7,8-Diaminononanoate => Dethiobiotin. ATP + 7,8-Diaminononanoate + CO2 <=> ADP + Orthophosphate + Dethiobiotin (R03182, EC 6.3.3.3). Catalysed by dethiobiotin synthetase: bioD (CJ263_09660).
5. Dethiobiotin => Biotin. Dethiobiotin + Sulfur donor + 2 S-Adenosyl-L-methionine + 2 e- + 2 H+ <=> Biotin + 2 L-Methionine + 2 5'-Deoxyadenosine (R01078, EC 2.8.1.6). Catalysed by biotin synthase: bioB (CJ263_09680).

Pimeloyl-ACP biosynthesis, BioC-BioH pathway, malonyl-ACP => pimeloyl-ACP (module M00572, partly present):
1. Malonyl-[acyl-carrier protein] => Malonyl-[acp] methyl ester. Reaction R09543. No gene is listed for this step.
2. Malonyl-[acp] methyl ester => 3-Ketoglutaryl-[acp] methyl ester. Malonyl-[acp] methyl ester + Malonyl-[acyl-carrier protein] <=> 3-Ketoglutaryl-[acp] methyl ester + CO2 + Acyl-carrier protein (R10115, EC 2.3.1.179, 2.3.1.41). Catalysed by 3-oxoacyl-[acyl-carrier-protein] synthase I: CJ263_06040, CJ263_06100; 3-oxoacyl-[acyl-carrier-protein] synthase II: fabF (CJ263_08960), CJ263_18650, CJ263_06120.
3. 3-Ketoglutaryl-[acp] methyl ester => 3-Hydroxyglutaryl-[acp] methyl ester. 3-Ketoglutaryl-[acp] methyl ester + NADPH + H+ <=> 3-Hydroxyglutaryl-[acp] methyl ester + NADP+ (R10116, EC 1.1.1.100). Catalysed by 3-oxoacyl-[acyl-carrier protein] reductase: fabG (CJ263_18970), CJ263_06035, CJ263_03730.
4. 3-Hydroxyglutaryl-[acp] methyl ester => Enoylglutaryl-[acp] methyl ester. 3-Hydroxyglutaryl-[acp] methyl ester <=> Enoylglutaryl-[acp] methyl ester + H2O (R10117, EC 4.2.1.59). Catalysed by 3-hydroxyacyl-[acyl-carrier-protein] dehydratase: CJ263_18645, CJ263_13190, CJ263_06150, CJ263_06065.
5. Enoylglutaryl-[acp] methyl ester => Glutaryl-[acp] methyl ester. Enoylglutaryl-[acp] methyl ester + NADPH + H+ <=> Glutaryl-[acp] methyl ester + NADP+ (R10118, EC 1.3.1.10). Catalysed by enoyl-[acyl-carrier protein] reductase I: CJ263_18185.
6. Glutaryl-[acp] methyl ester => 3-Ketopimeloyl-[acp] methyl ester. Glutaryl-[acp] methyl ester + Malonyl-[acyl-carrier protein] <=> 3-Ketopimeloyl-[acp] methyl ester + CO2 + Acyl-carrier protein (R10119, EC 2.3.1.179, 2.3.1.41). Catalysed by 3-oxoacyl-[acyl-carrier-protein] synthase I: CJ263_06040, CJ263_06100; 3-oxoacyl-[acyl-carrier-protein] synthase II: fabF, CJ263_18650, CJ263_06120.
7. 3-Ketopimeloyl-[acp] methyl ester => 3-Hydroxypimeloyl-[acp] methyl ester. 3-Ketopimeloyl-[acp] methyl ester + NADPH + H+ <=> 3-Hydroxypimeloyl-[acp] methyl ester + NADP+ (R10120, EC 1.1.1.100). Catalysed by 3-oxoacyl-[acyl-carrier protein] reductase: fabG, CJ263_06035, CJ263_03730.
8. 3-Hydroxypimeloyl-[acp] methyl ester => Enoylpimeloyl-[acp] methyl ester. 3-Hydroxypimeloyl-[acp] methyl ester <=> Enoylpimeloyl-[acp] methyl ester + H2O (R10121, EC 4.2.1.59). Catalysed by 3-hydroxyacyl-[acyl-carrier-protein] dehydratase: CJ263_18645, CJ263_13190, CJ263_06150, CJ263_06065.
9. Enoylpimeloyl-[acp] methyl ester => Pimeloyl-[acyl-carrier protein] methyl ester. Enoylpimeloyl-[acp] methyl ester + NADPH + H+ <=> Pimeloyl-[acyl-carrier protein] methyl ester + NADP+ (R10122, EC 1.3.1.10). Catalysed by enoyl-[acyl-carrier protein] reductase I: CJ263_18185.
10. Pimeloyl-[acyl-carrier protein] methyl ester => Pimeloyl-[acyl-carrier protein]. Reaction R09725. No gene is listed for this step.

Further reactions:
- 8-Amino-7-(carboxyamino)nonanoate => Dethiobiotin. 8-Amino-7-(carboxyamino)nonanoate + ATP <=> Dethiobiotin + ADP + Orthophosphate (R12934, EC 6.3.3.3). Catalysed by dethiobiotin synthetase: bioD.
- Biotin => Biotinyl-5'-AMP. ATP + Biotin <=> Diphosphate + Biotinyl-5'-AMP (R01074, EC 6.3.4.15). Catalysed by BirA family transcriptional regulator, biotin operon repressor / biotin---[acetyl-CoA-carboxylase] ligase: CJ263_14135.
- Biotinyl-5'-AMP => Holo-[carboxylase]. Biotinyl-5'-AMP + Apo-[carboxylase] <=> AMP + Holo-[carboxylase] (R05145, EC 6.3.4.15). Catalysed by BirA family transcriptional regulator, biotin operon repressor / biotin---[acetyl-CoA-carboxylase] ligase: CJ263_14135.

Modules complete in this genome:
- Biotin biosynthesis, pimeloyl-ACP/CoA => biotin (M00123)
